# Folate biosynthesis - Malaciobacter molluscorum
KEGG pathway amol00790
Organism: Malaciobacter molluscorum (Prokaryotes > Bacteria > Campylobacterota > Malaciobacter)
Derived from the reference map by orthology, which does not show that the pathway is active here.
Class: Metabolism > Metabolism of cofactors and vitamins

## PreQ1 biosynthesis, GTP => 7-Aminomethyl-7-deazaguanine (module M00988, complete in this genome)
Step 1: GTP => Formamidopyrimidine nucleoside triphosphate. GTP + H2O <=> Formamidopyrimidine nucleoside triphosphate (R00428, EC 3.5.4.16). Catalysed by GTP cyclohydrolase IA: folE (AMOL_2076); GTP cyclohydrolase I: AMOL_2211.
Step 2: Formamidopyrimidine nucleoside triphosphate => 2,5-Diaminopyrimidine nucleoside triphosphate. Formamidopyrimidine nucleoside triphosphate + H2O <=> 2,5-Diaminopyrimidine nucleoside triphosphate + Formate (R05046, EC 3.5.4.16). Catalysed by GTP cyclohydrolase IA: folE; GTP cyclohydrolase I: AMOL_2211.
Step 3: 2,5-Diaminopyrimidine nucleoside triphosphate <=> 2,5-Diamino-6-(5'-triphosphoryl-3',4'-trihydroxy-2'-oxopentyl)-amino-4-oxopyrimidine (R05048, EC 3.5.4.16). Catalysed by GTP cyclohydrolase IA: folE; GTP cyclohydrolase I: AMOL_2211.
Step 4: 2,5-Diamino-6-(5'-triphosphoryl-3',4'-trihydroxy-2'-oxopentyl)-amino-4-oxopyrimidine => 7,8-Dihydroneopterin 3'-triphosphate. 7,8-Dihydroneopterin 3'-triphosphate + H2O <=> 2,5-Diamino-6-(5'-triphosphoryl-3',4'-trihydroxy-2'-oxopentyl)-amino-4-oxopyrimidine (R04639, EC 3.5.4.16). Catalysed by GTP cyclohydrolase IA: folE; GTP cyclohydrolase I: AMOL_2211.
Step 5: 7,8-Dihydroneopterin 3'-triphosphate => 6-Carboxy-5,6,7,8-tetrahydropterin. 7,8-Dihydroneopterin 3'-triphosphate + H2O <=> 6-Carboxy-5,6,7,8-tetrahydropterin + Acetaldehyde + Triphosphate (R09959, EC 4.1.2.50). Catalysed by 6-pyruvoyltetrahydropterin/6-carboxytetrahydropterin synthase: queD (AMOL_0336).
Step 6: 6-Carboxy-5,6,7,8-tetrahydropterin => 7-Carboxy-7-carbaguanine. 6-Carboxy-5,6,7,8-tetrahydropterin <=> 7-Carboxy-7-carbaguanine + Ammonia (R10002, EC 4.3.99.3). Catalysed by 7-carboxy-7-deazaguanine synthase: queE (AMOL_0335).
Step 7: 7-Carboxy-7-carbaguanine => 7-Cyano-7-carbaguanine. 2 ATP + Ammonia + 7-Carboxy-7-carbaguanine <=> 2 AMP + 2 Diphosphate + 7-Cyano-7-carbaguanine (R09978, EC 6.3.4.20). Catalysed by 7-cyano-7-deazaguanine synthase: queC (AMOL_0337).
Step 8: 7-Cyano-7-carbaguanine => 7-Aminomethyl-7-carbaguanine. 7-Aminomethyl-7-carbaguanine + 2 NADP+ <=> 7-Cyano-7-carbaguanine + 2 NADPH + 2 H+ (R07605, EC 1.7.1.13). Catalysed by 7-cyano-7-deazaguanine reductase: queF (AMOL_0007).

## Molybdenum cofactor biosynthesis, GTP => molybdenum cofactor (module M00880, complete in this genome)
Step 1: GTP => (8S)-3',8-Cyclo-7,8-dihydroguanosine 5'-triphosphate. GTP + S-Adenosyl-L-methionine + Reduced acceptor <=> (8S)-3',8-Cyclo-7,8-dihydroguanosine 5'-triphosphate + 5'-Deoxyadenosine + L-Methionine + Acceptor (R09394, EC 4.1.99.22). Catalysed by GTP 3',8-cyclase: moaA (AMOL_0414).
Step 2: (8S)-3',8-Cyclo-7,8-dihydroguanosine 5'-triphosphate => Precursor Z. (8S)-3',8-Cyclo-7,8-dihydroguanosine 5'-triphosphate + H2O <=> Precursor Z + Diphosphate (R11372, EC 4.6.1.17). Catalysed by cyclic pyranopterin monophosphate synthase: moaC (AMOL_2702).
Step 3: Precursor Z => Molybdopterin. Precursor Z + 2 Thiocarboxy-[sulfur-carrier protein] <=> Molybdopterin + 2 Sulfur-carrier protein (R09395, EC 2.8.1.12). Catalysed by molybdopterin synthase catalytic subunit: moaE (AMOL_2328).
Step 4: Molybdopterin => Adenylated molybdopterin. ATP + Molybdopterin <=> Diphosphate + Adenylated molybdopterin (R09726, EC 2.7.7.75). Catalysed by molybdopterin adenylyltransferase: mogA (AMOL_1259).
Step 5: Adenylated molybdopterin => Molybdoenzyme molybdenum cofactor. Adenylated molybdopterin + Molybdate <=> Molybdoenzyme molybdenum cofactor + AMP + H2O (R09735, EC 2.10.1.1). Catalysed by molybdopterin molybdotransferase: moeA1 (AMOL_0338), moeA2 (AMOL_0988), moeA3 (AMOL_1524).

## Tetrahydrofolate biosynthesis, GTP => THF (module M00126, partly present)
Step 1: GTP => Formamidopyrimidine nucleoside triphosphate. Reaction R00428 (folE, AMOL_2211), as in step 1 of module M00988.
Step 2: Formamidopyrimidine nucleoside triphosphate => 2,5-Diaminopyrimidine nucleoside triphosphate. Reaction R05046 (folE, AMOL_2211), as in step 2 of module M00988.
Step 3: 2,5-Diaminopyrimidine nucleoside triphosphate => 2,5-Diamino-6-(5'-triphosphoryl-3',4'-trihydroxy-2'-oxopentyl)-amino-4-oxopyrimidine. Reaction R05048 (folE, AMOL_2211), as in step 3 of module M00988.
Step 4: 2,5-Diamino-6-(5'-triphosphoryl-3',4'-trihydroxy-2'-oxopentyl)-amino-4-oxopyrimidine => 7,8-Dihydroneopterin 3'-triphosphate. Reaction R04639 (folE, AMOL_2211), as in step 4 of module M00988.
Step 5: 7,8-Dihydroneopterin 3'-triphosphate => Dihydroneopterin phosphate. Reaction R04638. No gene is listed for this step.
Step 6: Dihydroneopterin phosphate => 7,8-Dihydroneopterin. Reaction R04621. No gene is listed for this step.
Step 7: 7,8-Dihydroneopterin => 6-(Hydroxymethyl)-7,8-dihydropterin. 7,8-Dihydroneopterin <=> Glycolaldehyde + 6-(Hydroxymethyl)-7,8-dihydropterin (R03504, EC 4.1.2.25). Catalysed by 7,8-dihydroneopterin aldolase/epimerase/oxygenase: folB (AMOL_0308).
Step 8: 6-(Hydroxymethyl)-7,8-dihydropterin => 6-Hydroxymethyl-7,8-dihydropterin diphosphate. ATP + 6-(Hydroxymethyl)-7,8-dihydropterin <=> AMP + 6-Hydroxymethyl-7,8-dihydropterin diphosphate (R03503, EC 2.7.6.3). Catalysed by 2-amino-4-hydroxy-6-hydroxymethyldihydropteridine diphosphokinase: folK (AMOL_0528).
Step 9: From the product of step 7: 6-(Hydroxymethyl)-7,8-dihydropterin => Dihydropteroate. 6-(Hydroxymethyl)-7,8-dihydropterin + 4-Aminobenzoate <=> Dihydropteroate + H2O (R03066, EC 2.5.1.15). Catalysed by dihydropteroate synthase: folP (AMOL_1449).
Step 10: From the product of step 8: 6-Hydroxymethyl-7,8-dihydropterin diphosphate => Dihydropteroate. 6-Hydroxymethyl-7,8-dihydropterin diphosphate + 4-Aminobenzoate <=> Diphosphate + Dihydropteroate (R03067, EC 2.5.1.15). Catalysed by dihydropteroate synthase: folP.
Step 11: Dihydropteroate => Dihydrofolate. ATP + Dihydropteroate + L-Glutamate <=> ADP + Orthophosphate + Dihydrofolate (R02237, EC 6.3.2.12, 6.3.2.17). Catalysed by dihydrofolate synthase / folylpolyglutamate synthase: folC (AMOL_0450).
Step 12: Dihydrofolate <=> Tetrahydrofolate. Tetrahydrofolate + NAD+ <=> Dihydrofolate + NADH + H+ (R00936, EC 1.5.1.3). Catalysed by dihydrofolate reductase: folA (AMOL_2393). Alternatively: Tetrahydrofolate + NADP+ <=> Dihydrofolate + NADPH + H+ (R00939, EC 1.5.1.3). Catalysed by dihydrofolate reductase: folA.

## Further reactions
GTP => 2,5-Diamino-6-(5-phospho-D-ribosylamino)pyrimidin-4(3H)-one. GTP + 4 H2O <=> Formate + 2,5-Diamino-6-(5-phospho-D-ribosylamino)pyrimidin-4(3H)-one + 2 Orthophosphate (R00425, EC 3.5.4.25). Catalysed by GTP cyclohydrolase II: ribA1 (AMOL_0946), ribA2 (AMOL_1413); 3,4-dihydroxy 2-butanone 4-phosphate synthase / GTP cyclohydrolase II: ribAB (AMOL_1430).
7,8-Dihydroneopterin 3'-triphosphate => 6-Pyruvoyltetrahydropterin. 7,8-Dihydroneopterin 3'-triphosphate <=> 6-Pyruvoyltetrahydropterin + Triphosphate (R04286, EC 4.2.3.12). Catalysed by 6-pyruvoyltetrahydropterin/6-carboxytetrahydropterin synthase: queD.
7,8-Dihydroneopterin => 7,8-Dihydroxanthopterin. 7,8-Dihydroneopterin + Oxygen <=> 7,8-Dihydroxanthopterin + Formate + Glycolaldehyde (R11037, EC 1.13.11.81). Catalysed by 7,8-dihydroneopterin aldolase/epimerase/oxygenase: folB.
7,8-Dihydroneopterin <=> 7,8-Dihydromonapterin (R11073, EC 5.1.99.8). Catalysed by 7,8-dihydroneopterin aldolase/epimerase/oxygenase: folB.
Dihydrofolate <=> Folate. Dihydrofolate + NAD+ <=> Folate + NADH + H+ (R02235, EC 1.5.1.3). Catalysed by dihydrofolate reductase: folA.
Folate => Tetrahydrofolate. Tetrahydrofolate + 2 NAD+ <=> Folate + 2 NADH + 2 H+ (R00937, EC 1.5.1.3). Catalysed by dihydrofolate reductase: folA.
Tetrahydrofolate <=> THF-L-glutamate. ATP + Tetrahydrofolate + L-Glutamate <=> ADP + Orthophosphate + THF-L-glutamate (R00942, EC 6.3.2.17). Catalysed by dihydrofolate synthase / folylpolyglutamate synthase: folC.
Folate => Tetrahydrofolate. Tetrahydrofolate + 2 NADP+ <=> Folate + 2 NADPH + 2 H+ (R00940, EC 1.5.1.3). Catalysed by dihydrofolate reductase: folA.
Dihydrofolate <=> Folate. Dihydrofolate + NADP+ <=> Folate + NADPH + H+ (R02236, EC 1.5.1.3). Catalysed by dihydrofolate reductase: folA.
7,8-Dihydrobiopterin => Tetrahydrobiopterin. Tetrahydrobiopterin + NADP+ <=> 7,8-Dihydrobiopterin + NADPH + H+ (R11765, EC 1.5.1.3). Catalysed by dihydrofolate reductase: folA.
Molybdoenzyme molybdenum cofactor => Guanylyl molybdenum cofactor. Molybdoenzyme molybdenum cofactor + GTP <=> Guanylyl molybdenum cofactor + Diphosphate (R11581, EC 2.7.7.77). Catalysed by molybdenum cofactor guanylyltransferase: mobA (AMOL_0210).
Molybdoenzyme molybdenum cofactor => Cytidylyl molybdenum cofactor. Molybdoenzyme molybdenum cofactor + CTP <=> Cytidylyl molybdenum cofactor + Diphosphate (R11582, EC 2.7.7.76). Catalysed by molybdenum cofactor cytidylyltransferase: AMOL_1880.
Chorismate => 4-Amino-4-deoxychorismate. Chorismate + L-Glutamine <=> 4-Amino-4-deoxychorismate + L-Glutamate (R01716, EC 2.6.1.85). Catalysed by para-aminobenzoate synthetase component I: pabB (AMOL_2431).
4-Amino-4-deoxychorismate => 4-Aminobenzoate. 4-Amino-4-deoxychorismate <=> 4-Aminobenzoate + Pyruvate (R05553, EC 4.1.3.38). Catalysed by 4-amino-4-deoxychorismate lyase: AMOL_2428.
THF-polyglutamate <=> THF-polyglutamate. ATP + THF-polyglutamate(n) + L-Glutamate <=> ADP + Orthophosphate + THF-polyglutamate(n+1) (R04241, EC 6.3.2.17). Catalysed by dihydrofolate synthase / folylpolyglutamate synthase: folC.

## Modules complete in this genome
Molybdenum cofactor biosynthesis, GTP => molybdenum cofactor (M00880)
PreQ1 biosynthesis, GTP => 7-Aminomethyl-7-deazaguanine (M00988)
